# Fluorobenzoate degradation - Cupriavidus campinensis
KEGG pathway ccam00364
Organism: Cupriavidus campinensis (Prokaryotes > Bacteria > Betaproteobacteria > Cupriavidus)
Projected from a reference pathway through KEGG orthologs, so not all of it need apply to this organism.
Class: Metabolism > Xenobiotics biodegradation and metabolism

## Reactions
- 2-Bromomaleylacetate => 2-Maleylacetate. 2-Bromomaleylacetate + NADH + H+ <=> 2-Maleylacetate + NAD+ + Bromide (R07781, EC 1.3.1.32). Catalysed by maleylacetate reductase: M5D45_22140.
- 5-Fluoromuconolactone => 2-Maleylacetate. 5-Fluoromuconolactone + H2O <=> 2-Maleylacetate + Hydrofluoric acid (R08120, EC 3.1.1.45). Catalysed by carboxymethylenebutenolidase: M5D45_12140, M5D45_28270.
- 3-Fluoro-cis,cis-muconate <=> 4-Fluoromuconolactone (R08116, EC 5.5.1.1). Catalysed by muconate cycloisomerase: M5D45_25600.
- 4-Fluoromuconolactone => 2-Maleylacetate. 4-Fluoromuconolactone + H2O <=> 2-Maleylacetate + Hydrofluoric acid (R08121, EC 3.1.1.45). Catalysed by carboxymethylenebutenolidase: M5D45_12140, M5D45_28270.
